Bacteriochlorophyll biosynthesis (light-independent) in Rhodopseudomonas pseudopalustris

Class: Porphyrin-containing compound metabolism. Proteins placed by automatic annotation (unreviewed entries).

Member: ferredoxin:protochlorophyllide reductase (ATP-dependent) (EC 1.3.7.7). Genes: bchB (SAMN05444123_103488, A0A1H8R491), bchL (SAMN05444123_103486, A0A1H8R4B9), bchN (SAMN05444123_103489, A0A1H8R4L0)
  chlorophyllide a + oxidized 2[4Fe-4S]-[ferredoxin] + 2 ADP + 2 phosphate = protochlorophyllide a + reduced 2[4Fe-4S]-[ferredoxin] + 2 ATP + 2 H2O [RHEA:28202]
Member: magnesium-protoporphyrin IX monomethyl ester (oxidative) cyclase (EC 1.14.13.81). Genes: acsF (SAMN05444123_103479, A0A1H8R3E0)
  Mg-protoporphyrin IX 13-monomethyl ester + 3 NADPH + 3 O2 + 2 H(+) = 3,8-divinyl protochlorophyllide a + 3 NADP(+) + 5 H2O [RHEA:33235]
